# RNA processing > organelle machinery > pre-mRNA splicing > mitochondrial RNA splicing > splicing factor (CFM9)

Organism: Medicago truncatula
Source: MapMan bin assignment (PLAZA 5.0)

Genes assigned to this bin (1):
- Medtr6g004480

Identifier: 16.11.4.2.7
Parent bin: RNA processing > organelle machinery > pre-mRNA splicing > mitochondrial RNA splicing
